Propanoyl-CoA degradation in Mycolicibacterium neoaurum VKM Ac-1815D

Class: Metabolic intermediate metabolism. Proteins placed by automatic annotation (unreviewed entries).

Sub-pathway: succinyl-CoA from propanoyl-CoA
Step 3 of 3: methylmalonyl-CoA mutase (EC 5.4.99.2). Genes: D174_13520 (V5XCZ3)
  (R)-methylmalonyl-CoA = succinyl-CoA [RHEA:22888]
